Fatty acid biosynthesis in Clarias magur

Class: Lipid metabolism. Proteins placed by automatic annotation (unreviewed entries).

Member: 3-hydroxyacyl-[acyl-carrier-protein] dehydratase (EC 4.2.1.59); 3-oxoacyl-[acyl-carrier-protein] reductase (EC 1.1.1.100); beta-ketoacyl-[acyl-carrier-protein] synthase I (EC 2.3.1.41); [acyl-carrier-protein] S-malonyltransferase (EC 2.3.1.39); enoyl-[acyl-carrier-protein] reductase (NADPH, Re-specific) (EC 1.3.1.39); enoyl-[acyl-carrier-protein] reductase (EC 1.3.1.104); oleoyl-[acyl-carrier-protein] hydrolase (EC 3.1.2.14); [acyl-carrier-protein] S-acetyltransferase (EC 2.3.1.38). Genes: fasn (DAT39_017173, A0A8J4U940)
  a (3R)-hydroxyacyl-[ACP] = a (2E)-enoyl-[ACP] + H2O [RHEA:13097]
  (3R)-hydroxydecanoyl-[ACP] = (2E)-decenoyl-[ACP] + H2O [RHEA:41860]
  a (3R)-hydroxyacyl-[ACP] + NADP(+) = a 3-oxoacyl-[ACP] + NADPH + H(+) [RHEA:17397]
  a fatty acyl-[ACP] + malonyl-[ACP] + H(+) = a 3-oxoacyl-[ACP] + holo-[ACP] + CO2 [RHEA:22836]
  holo-[ACP] + malonyl-CoA = malonyl-[ACP] + CoA [RHEA:41792]
  dodecanoyl-[ACP] + malonyl-[ACP] + H(+) = 3-oxotetradecanoyl-[ACP] + holo-[ACP] + CO2 [RHEA:41884]
  octanoyl-[ACP] + malonyl-[ACP] + H(+) = 3-oxodecanoyl-[ACP] + holo-[ACP] + CO2 [RHEA:41852]
  decanoyl-[ACP] + malonyl-[ACP] + H(+) = 3-oxododecanoyl-[ACP] + holo-[ACP] + CO2 [RHEA:41868]
  hexanoyl-[ACP] + malonyl-[ACP] + H(+) = 3-oxooctanoyl-[ACP] + holo-[ACP] + CO2 [RHEA:41836]
  tetradecanoyl-[ACP] + malonyl-[ACP] + H(+) = 3-oxohexadecanoyl-[ACP] + holo-[ACP] + CO2 [RHEA:41900]
  butanoyl-[ACP] + malonyl-[ACP] + H(+) = 3-oxohexanoyl-[ACP] + holo-[ACP] + CO2 [RHEA:41820]
  a 2,3-saturated acyl-[ACP] + NADP(+) = a (2E)-enoyl-[ACP] + NADPH + H(+) [RHEA:22564]
  (3R)-hydroxyhexadecanoyl-[ACP] = (2E)-hexadecenoyl-[ACP] + H2O [RHEA:41908]
  (3R)-hydroxyoctanoyl-[ACP] = (2E)-octenoyl-[ACP] + H2O [RHEA:41844]
  3-oxohexadecanoyl-[ACP] + NADPH + H(+) = (3R)-hydroxyhexadecanoyl-[ACP] + NADP(+) [RHEA:41904]
  3-oxobutanoyl-[ACP] + NADPH + H(+) = (3R)-hydroxybutanoyl-[ACP] + NADP(+) [RHEA:41804]
  (3R)-hydroxydodecanoyl-[ACP] = (2E)-dodecenoyl-[ACP] + H2O [RHEA:41876]
  (3R)-hydroxybutanoyl-[ACP] = (2E)-butenoyl-[ACP] + H2O [RHEA:41808]
  (2E)-butenoyl-[ACP] + NADPH + H(+) = butanoyl-[ACP] + NADP(+) [RHEA:41812]
  3-oxohexanoyl-[ACP] + NADPH + H(+) = (3R)-hydroxyhexanoyl-[ACP] + NADP(+) [RHEA:41824]
  hexadecanoyl-[ACP] + malonyl-[ACP] + H(+) = 3-oxooctadecanoyl-[ACP] + holo-[ACP] + CO2 [RHEA:41916]
  (3R)-hydroxytetradecanoyl-[ACP] = (2E)-tetradecenoyl-[ACP] + H2O [RHEA:41892]
  (3R)-hydroxyhexanoyl-[ACP] = (2E)-hexenoyl-[ACP] + H2O [RHEA:41828]
  3-oxodecanoyl-[ACP] + NADPH + H(+) = (3R)-hydroxydecanoyl-[ACP] + NADP(+) [RHEA:41856]
  3-oxooctanoyl-[ACP] + NADPH + H(+) = (3R)-hydroxyoctanoyl-[ACP] + NADP(+) [RHEA:41840]
  3-oxododecanoyl-[ACP] + NADPH + H(+) = (3R)-hydroxydodecanoyl-[ACP] + NADP(+) [RHEA:41872]
  (2E)-octadecenoyl-[ACP] + NADPH + H(+) = octadecanoyl-[ACP] + NADP(+) [RHEA:41928]
  (2E)-tetradecenoyl-[ACP] + NADPH + H(+) = tetradecanoyl-[ACP] + NADP(+) [RHEA:41896]
  (2E)-hexenoyl-[ACP] + NADPH + H(+) = hexanoyl-[ACP] + NADP(+) [RHEA:41832]
  (2E)-hexadecenoyl-[ACP] + NADPH + H(+) = hexadecanoyl-[ACP] + NADP(+) [RHEA:41912]
  acetyl-[ACP] + malonyl-[ACP] + H(+) = 3-oxobutanoyl-[ACP] + holo-[ACP] + CO2 [RHEA:41800]
  3-oxotetradecanoyl-[ACP] + NADPH + H(+) = (3R)-hydroxytetradecanoyl-[ACP] + NADP(+) [RHEA:41888]
  (2E)-decenoyl-[ACP] + NADPH + H(+) = decanoyl-[ACP] + NADP(+) [RHEA:41864]
  (2E)-dodecenoyl-[ACP] + NADPH + H(+) = dodecanoyl-[ACP] + NADP(+) [RHEA:41880]
  tetradecanoyl-[ACP] + H2O = tetradecanoate + holo-[ACP] + H(+) [RHEA:30123]
  hexadecanoyl-[ACP] + H2O = hexadecanoate + holo-[ACP] + H(+) [RHEA:41932]
  (2E)-octenoyl-[ACP] + NADPH + H(+) = octanoyl-[ACP] + NADP(+) [RHEA:41848]
  (3R)-hydroxyoctadecanoyl-[ACP] = (2E)-octadecenoyl-[ACP] + H2O [RHEA:41924]
  holo-[ACP] + acetyl-CoA = acetyl-[ACP] + CoA [RHEA:41788]
  3-oxooctadecanoyl-[ACP] + NADPH + H(+) = (3R)-hydroxyoctadecanoyl-[ACP] + NADP(+) [RHEA:41920]
Member: very-long-chain 3-oxoacyl-CoA synthase (EC 2.3.1.199). Genes: elovl1b (DAT39_000035, A0A8J4XH68)
  a very-long-chain acyl-CoA + malonyl-CoA + H(+) = a very-long-chain 3-oxoacyl-CoA + CO2 + CoA [RHEA:32727]
Member: very-long-chain 3-oxoacyl-CoA synthase (EC 2.3.1.199). Genes: Elovl6 (DAT39_011344, A0A8J4XA21)
  a very-long-chain acyl-CoA + malonyl-CoA + H(+) = a very-long-chain 3-oxoacyl-CoA + CO2 + CoA [RHEA:32727]
  hexadecanoyl-CoA + malonyl-CoA + H(+) = 3-oxooctadecanoyl-CoA + CO2 + CoA [RHEA:35315]
  (9Z,12Z)-octadecadienoyl-CoA + malonyl-CoA + H(+) = (11Z,14Z)-3-oxoicosa-11,14-dienoyl-CoA + CO2 + CoA [RHEA:36503]
  (9Z)-octadecenoyl-CoA + malonyl-CoA + H(+) = 3-oxo-(11Z)-eicosenoyl-CoA + CO2 + CoA [RHEA:36511]
  (9Z,12Z,15Z)-octadecatrienoyl-CoA + malonyl-CoA + H(+) = (11Z,14Z,17Z)-3-oxoeicosatrienoyl-CoA + CO2 + CoA [RHEA:36523]
  (9Z)-hexadecenoyl-CoA + malonyl-CoA + H(+) = 3-oxo-(11Z)-octadecenoyl-CoA + CO2 + CoA [RHEA:39675]
  tetradecanoyl-CoA + malonyl-CoA + H(+) = 3-oxohexadecanoyl-CoA + CO2 + CoA [RHEA:39167]
  dodecanoyl-CoA + malonyl-CoA + H(+) = 3-oxotetradecanoyl-CoA + CO2 + CoA [RHEA:60140]
Member: [acyl-carrier-protein] S-malonyltransferase (EC 2.3.1.39). Genes: DAT39_010882 (A0A8J4X308), mcat (DAT39_001896, A0A8J4X8H7), DAT39_010883 (A0A8J4XDR7)
  holo-[ACP] + malonyl-CoA = malonyl-[ACP] + CoA [RHEA:41792]
Member: very-long-chain (3R)-3-hydroxyacyl-CoA dehydratase (EC 4.2.1.134). Genes: hacd3 (DAT39_015239, A0A8J4TQ39), hacd1 (DAT39_014533, A0A8J4WZQ5), DAT39_006449 (A0A8J4X3Y7), hacd4 (DAT39_003122, A0A8J4X9Y3)
  a very-long-chain (3R)-3-hydroxyacyl-CoA = a very-long-chain (2E)-enoyl-CoA + H2O [RHEA:45812]
  (3R)-hydroxyhexadecanoyl-CoA = (2E)-hexadecenoyl-CoA + H2O [RHEA:39159]
